Organism: Anabaena cylindrica PCC 7122, genome GCF_000317695.1 (Cyanobacteriota); 5 of 5 orthologous groups of one pathway present.

- GcvP1, Glycine cleavage system protein P (pyridoxal-binding), N-terminal domain (COG0403; EC 1.4.4.2): ANACY_RS03155 (WP_015212883.1, 963 aa)
  N(6)-[(R)-lipoyl]-L-lysyl-[glycine-cleavage complex H protein] + glycine + H(+) = N(6)-[(R)-S(8)-aminomethyldihydrolipoyl]-L-lysyl-[glycine-cleavage complex H protein] + CO2
- GcvP2, Glycine cleavage system protein P (pyridoxal-binding), C-terminal domain (COG1003; EC 1.4.4.2): ANACY_RS03155 (WP_015212883.1, 963 aa)
  N(6)-[(R)-lipoyl]-L-lysyl-[glycine-cleavage complex H protein] + glycine + H(+) = N(6)-[(R)-S(8)-aminomethyldihydrolipoyl]-L-lysyl-[glycine-cleavage complex H protein] + CO2
- GcvT, Glycine cleavage system protein T (aminomethyltransferase) (COG0404; EC 2.1.2.10): ANACY_RS03825 (WP_042465662.1, 388 aa)
  N(6)-[(R)-S(8)-aminomethyldihydrolipoyl]-L-lysyl-[protein] + (6S)-5,6,7,8-tetrahydrofolate = N(6)-[(R)-dihydrolipoyl]-L-lysyl-[protein] + (6R)-5,10-methylene-5,6,7,8-tetrahydrofolate + NH4(+)
- GcvH, Glycine cleavage system protein H (lipoate-binding) (COG0509): ANACY_RS03830 (WP_015213010.1, 129 aa)
- Lpd, Dihydrolipoyl dehydrogenase (COG1249; EC 1.8.1.4): ANACY_RS10080 (WP_015214178.1, 499 aa), ANACY_RS17765 (WP_015215597.1, 476 aa), ANACY_RS26200 (WP_015217256.1, 450 aa), ANACY_RS26220 (WP_015217260.1, 515 aa)
  N(6)-[(R)-dihydrolipoyl]-L-lysyl-[protein] + NAD(+) = N(6)-[(R)-lipoyl]-L-lysyl-[protein] + NADH + H(+)

Pathway or system: Glycine cleavage.
